CTP biosynthesis via de novo pathway in Paenibacillus antri

Class: Pyrimidine metabolism. Proteins placed by automatic annotation (unreviewed entries).

Sub-pathway: UDP from UMP (UMPK route)
Step 1 of 1: UMP kinase (EC 2.7.4.22). Genes: pyrH (FE782_22700, A0A5R9G8V5)
  UMP + ATP = UDP + ADP [RHEA:24400]

Sub-pathway: CTP from UDP
Step 2 of 2: CTP synthase (glutamine hydrolyzing) (EC 6.3.4.2). Genes: pyrG (FE782_23555, A0A5R9G9A7)
  UTP + L-glutamine + ATP + H2O = CTP + L-glutamate + ADP + phosphate + 2 H(+) [RHEA:26426]
  UTP + NH4(+) + ATP = CTP + ADP + phosphate + 2 H(+) [RHEA:16597]
  L-glutamine + H2O = L-glutamate + NH4(+) [RHEA:15889]
